EMBL GEMs Mycoplasma alkalescens 14918: Glycolysis / Gluconeogenesis
Organism: Mycoplasma alkalescens 14918
18 reactions and 16 genes.
The model file names no subsystems; reactions are grouped by the subsystem or pathway that their identifiers have in BiGG, VMH, KEGG or MetaCyc, so a group may be only a fragment of its pathway.

reaction | equation | compartment | EC | gene rule | PMID
Alcohol dehydrogenase (ethanol, NADP) | Ethanol + NADP+ <=> Acetaldehyde + H+ + NADPH | cytosol | 1.1.1.1, 1.1.1.184, 1.1.1.2 | WP_040545173.1 | -
Enolase | D-Glycerate 2-phosphate <=> H2O + Phosphoenolpyruvate | cytosol | 4.2.1.11 | WP_002880986.1 | -
Pyruvate kinase | ADP + H+ + Phosphoenolpyruvate => ATP + Pyruvate | cytosol | 2.7.1.40 | WP_002881627.1 | -
L-lactate dehydrogenase | L-Lactate + NAD+ <=> H+ + NADH + Pyruvate | cytosol | 1.1.1.27 | WP_002881327.1 | -
Pyruvate dehydrogenase | CoA + NAD+ + Pyruvate => Acetyl-CoA + CO2 + NADH | cytosol | 2.3.1.12 | (WP_002881410.1 and WP_002881411.1 and WP_002881412.1) or (WP_002881408.1 and WP_002881410.1 and WP_002881411.1 and WP_002881412.1) | -
Phosphoenolpyruvate synthase | ATP + H2O + Pyruvate => AMP + 2 H+ + Phosphoenolpyruvate + Phosphate | cytosol | 2.7.9.2 | - | -
Fructose-bisphosphate aldolase | D-Fructose 1,6-bisphosphate <=> Dihydroxyacetone phosphate + Glyceraldehyde 3-phosphate | cytosol | 4.1.2.13 | WP_002881365.1 | -
Triose-phosphate isomerase | Dihydroxyacetone phosphate <=> Glyceraldehyde 3-phosphate | cytosol | 5.3.1.1 | WP_002881059.1 or WP_002882079.1 | -
Fructose 6-phosphate aldolase | D-Fructose 6-phosphate <=> Dihydroxyacetone + Glyceraldehyde 3-phosphate | cytosol | 4.1.2 | - | -
Glyceraldehyde-3-phosphate dehydrogenase | Glyceraldehyde 3-phosphate + NAD+ + Phosphate <=> 3-Phospho-D-glyceroyl phosphate + H+ + NADH | cytosol | 1.2.1.59 | WP_040545117.1 | -
Phosphoglycerate kinase | 3-Phospho-D-glycerate + ATP <=> 3-Phospho-D-glyceroyl phosphate + ADP | cytosol | 2.7.2.3 | WP_002882079.1 | -
Fructose-bisphosphatase | D-Fructose 1,6-bisphosphate + H2O => D-Fructose 6-phosphate + Phosphate | cytosol | 3.1.3.11 | - | -
Glucose 6 phosphate isomerase | Beta D glucose 6 phosphate <=> D-Fructose 6-phosphate | cytosol | 5.3.1.9 | - | -
Glucose-6-phosphate isomerase | D-Glucose 6-phosphate <=> D-Fructose 6-phosphate | cytosol | 5.3.1.9 | WP_002881328.1 | -
Glycine-cleavage complex | NAD+ + Dihydrolipolprotein => H+ + NADH + Lipoylprotein | cytosol | 1.8.1.4 | WP_002881259.1 or WP_002881412.1 | -
Phosphoglycerate mutase | D-Glycerate 2-phosphate <=> 3-Phospho-D-glycerate | cytosol | 5.4.2.12 | WP_002881342.1 | -
Glucose-6-phosphate phosphatase | D-Glucose 6-phosphate + H2O => D-Glucose + Phosphate | cytosol | 3.1.3.9 | WP_002881619.1 | -
Hexokinase (D-glucose:ATP) | ATP + D-Glucose => ADP + D-Glucose 6-phosphate + H+ | cytosol | 2.7.1.2 | - | -

Genes: WP_040545173.1, WP_002880986.1, WP_002881365.1, WP_002881619.1, WP_040545117.1, WP_002881259.1, WP_002881412.1, WP_002881327.1, WP_002881410.1, WP_002881411.1, WP_002881408.1, WP_002881328.1, WP_002882079.1, WP_002881342.1, WP_002881627.1, WP_002881059.1